# Nucleotide metabolism > pyrimidines > de novo biosynthesis > aspartate transcarbamoylase

Organism: Tripterygium wilfordii
Source: MapMan bin assignment (PLAZA 5.0)

Genes assigned to this bin (2):
- TWI38G1671
- TWI39G1031

Identifier: 6.2.1.2
Parent bin: Nucleotide metabolism > pyrimidines > de novo biosynthesis
